MapMan bin: Vesicle trafficking > exocytic trafficking > Exocyst complex > component SEC15
Species: Manihot esculenta
Database: MapMan bin assignment (MapMan store resource 540)
Identifier: 22.4.1.7
Parent bin: Vesicle trafficking > exocytic trafficking > Exocyst complex

Genes assigned to this bin (2):
- LOC110621721 (exocyst complex component SEC15A)
- LOC110612730 (exocyst complex component SEC15B)
